Organism: Thauera linaloolentis 47Lol = DSM 12138. Proteins placed by automatic annotation (unreviewed entries).

Other members. Genes: C666_18935 (N6XNT5)

Pathway: urea cycle (nitrogen metabolism) in Thauera linaloolentis 47Lol = DSM 12138.
